A KEGG organism pathway
Organism: Cohnella candida (Prokaryotes > Bacteria > Bacilli > Cohnella)
The steps and any description are KEGG's general ones. This genome's genes are matched to them by orthology.

Reaction sequence 1:
1. Nitrate <=> Nitrite. Nitrite + Acceptor + H2O <=> Nitrate + Reduced acceptor (R00798, EC 1.7.99.-). Catalysed by assimilatory nitrate reductase catalytic subunit: EAV92_18410.
2. Nitrite => Ammonia. Ammonia + 3 NAD+ + 2 H2O <=> Nitrite + 3 NADH + 3 H+ (R00787, EC 1.7.1.4). Catalysed by nitrite reductase [NAD(P)H] small subunit: EAV92_06095, nirD (EAV92_06665); nitrite reductase [NAD(P)H] large subunit: EAV92_06090, EAV92_06660. Alternatively: Ammonia + 3 NADP+ + 2 H2O <=> Nitrite + 3 NADPH + 3 H+ (R00789, EC 1.7.1.4). Catalysed by nitrite reductase [NAD(P)H] small subunit: EAV92_06095, nirD; nitrite reductase [NAD(P)H] large subunit: EAV92_06090, EAV92_06660.

Further reactions:
  Ammonia => L-Glutamine. ATP + L-Glutamate + Ammonia <=> ADP + Orthophosphate + L-Glutamine (R00253, EC 6.3.1.2). Catalysed by glutamine synthetase: glnA (EAV92_08500), glnA (EAV92_13820).
  L-Glutamate <=> Ammonia. L-Glutamate + NADP+ + H2O <=> 2-Oxoglutarate + Ammonia + NADPH + H+ (R00248, EC 1.4.1.13, 1.4.1.4). Catalysed by glutamate dehydrogenase (NADP+): EAV92_07190; glutamate synthase (NADPH) large chain: EAV92_15475; glutamate synthase (NADPH) small chain: EAV92_08255.
  L-Glutamine => L-Glutamate. 2 L-Glutamate + NADP+ <=> L-Glutamine + 2-Oxoglutarate + NADPH + H+ (R00114, EC 1.4.1.13). Catalysed by glutamate synthase (NADPH) large chain: EAV92_15475; glutamate synthase (NADPH) small chain: EAV92_08255.
  CO2 => HCO3-. HCO3- + H+ <=> CO2 + H2O (R10092, EC 4.2.1.1). Catalysed by carbonic anhydrase: EAV92_08600.
  Hydroxylamine => Ammonia. Ammonia + NAD+ + H2O <=> Hydroxylamine + NADH + H+ (R00143, EC 1.7.99.1). Catalysed by hydroxylamine reductase: EAV92_10710.
  2-Nitropropane => Nitrite. Ethylnitronate + Oxygen + Reduced FMN <=> Acetaldehyde + Nitrite + FMN + H2O (R00025, EC 1.13.12.16). Catalysed by nitronate monooxygenase: EAV92_10370.

Other genes on the map:
  EAV92_18405: NarK/NasA family nitrate transporter [K02575]

Name of this pathway: Nitrogen metabolism - Cohnella candida
KEGG pathway coh00910
Class: Metabolism > Energy metabolism

Modules complete in this genome:
  Assimilatory nitrate reduction, nitrate => ammonia (M00531)
